Organism: Glycine max
Source: MapMan bin assignment (MapMan store resource 533)

Genes assigned to this bin (1):
- LOC100814643 (pentatricopeptide repeat-containing protein At2g41720)

MapMan bin: RNA processing > organelle machinery > pre-RNA splicing > plastidial RNA splicing > trans-splicing factor (EMB2654)
Identifier: 16.6.1.1.5
Parent bin: RNA processing > organelle machinery > pre-RNA splicing > plastidial RNA splicing
